Organism: Lentzea fradiae. Proteins placed by automatic annotation (unreviewed entries).

Member: gamma-glutamyltransferase (EC 2.3.2.2); glutathione gamma-glutamate hydrolase (EC 3.4.19.13). Genes: SAMN05216553_105479 (A0A1G7RSU0)
  an N-terminal (5-L-glutamyl)-[peptide] + an alpha-amino acid = 5-L-glutamyl amino acid + an N-terminal L-alpha-aminoacyl-[peptide] [RHEA:23904]
  an S-substituted glutathione + H2O = an S-substituted L-cysteinylglycine + L-glutamate [RHEA:59468]
  glutathione + H2O = L-cysteinylglycine + L-glutamate [RHEA:28807]

Pathway: glutathione metabolism (sulfur metabolism) in Lentzea fradiae.
